Organism: Zea mays Ky21
Source: MaizeGDB_E2P2_Ky21 E2P2 pathway table (computationally predicted pathway/genome database)

Steps:
1. a CDP-diacylglycerol + sn-glycerol 3-phosphate => CMP + a phosphatidylglycerophosphate + H+ (EC 2.7.8.5)
   enzyme: CDP-diacylglycerol--glycerol-3-phosphate 1-phosphatidyltransferase, encoded by Zm00031ab156350
2. a phosphatidylglycerophosphate + H2O => a phosphatidylglycerol + phosphate (EC 3.1.3.27)
   enzyme: phosphatidylglycerophosphatase, encoded by Zm00031ab156120
3. a CDP-diacylglycerol + a phosphatidylglycerol => a cardiolipin + CMP + H+ (EC 2.7.8.41)
   enzyme: cardiolipin synthase (CMP-forming), encoded by Zm00031ab013410, Zm00031ab045610, Zm00031ab399080, Zm00031ab413080, Zm00031ab426120

Genes (7): Zm00031ab156350, Zm00031ab156120, Zm00031ab013410, Zm00031ab045610, Zm00031ab399080, Zm00031ab413080, Zm00031ab426120

The pathway described above is: cardiolipin biosynthesis II

Identifier: PWY-5269
Pathway class: Cardiolipin Biosynthesis
Linked pathways: a CDP-diacylglycerol -> CDP-diacylglycerol biosynthesis I
Evidence in the reference record: computational

Summary (from the reference record of this pathway):
a cardiolipin is an anionic membrane phospholipid. Along with phosphatidylglycerol, the anionic lipids are important for the biogenesis and function of membranes. Cardiolipin is present in the plasma membrane of bacteria and in the mitochondrial membrane in eukaryotes. A main difference exists between bacterial and eukaryotic cardiolipin biosynthesis; In bacteria cardiolipin is formed by the condensation of two molecules of a phosphatidylglycerol, while in eukaryotes it is formed from one molecule of a CDP-diacylglycerol and one molecule of a phosphatidylglycerol. In all eukaryotes, cardiolipin biosynthesis occurs in the inner mitochondrial membrane [PMID 15811335]. In mung bean mitochondria, the phosphatidylglycerolphosphate phosphatase activity is much higher than the phosphatidylglycerolphosphate synthase activity, resulting in a quick turn over of phosphatidylglycerolphosphate to phosphatidylglycerol [PMID 12232283]. In fact, phosphatidylglycerolphosphate is not detected in mitochondrial membranes of mung beans. It is noteworthy that, in addition to being synthesized in mitochondria, phosphatidylglycerol may also be imported from the endoplasmic reticulum to serve as the cardiolipin precursor [PMID 12609031]. The reaction catalyzed by phosphatidylglycerolphosphate synthase is the rate-limiting step of cardiolipin biosynthesis.
